MapMan bin: Phytohormone action > brassinosteroid > biosynthesis > steroid 3-dehydrogenase (CPD)
Species: Lolium perenne
Database: MapMan bin assignment (PLAZA 5.0)
Identifier: 11.3.1.2
Parent bin: Phytohormone action > brassinosteroid > biosynthesis

Genes assigned to this bin (1):
- V3.Lp_chr5_0G7984
